# Coenzyme metabolism > tetrahydrofolate metabolism > tetrahydrofolate (THF) interconversions > 5,10-methylene-THF reductase

Organism: Sorghum bicolor
Source: MapMan bin assignment (PLAZA 5.0)

Genes assigned to this bin (1):
- LOC8057390 (methylenetetrahydrofolate reductase 1)

Identifier: 7.5.7.4
Parent bin: Coenzyme metabolism > tetrahydrofolate metabolism > tetrahydrofolate (THF) interconversions
